Organism: Palleronia salina. Proteins placed by automatic annotation (unreviewed entries).

Member: L-rhamnose mutarotase (EC 5.1.3.32). Genes: rhaM (SAMN04488012_11080, A0A1M6JS58)
  alpha-L-rhamnose = beta-L-rhamnose [RHEA:25584]

Pathway: L-rhamnose metabolism (carbohydrate metabolism) in Palleronia salina.
